One subsystem of EMBL GEMs Sneathiella glossodoripedis JCM 23214, a genome-scale metabolic model of Sneathiella glossodoripedis JCM 23214: 6 reactions and 4 genes.
The model file names no subsystems; reactions are grouped by the subsystem or pathway that their identifiers have in BiGG, VMH, KEGG or MetaCyc, so a group may be only a fragment of its pathway.

reaction | equation | compartment | EC | gene rule | PMID
Acetyl CoA C acyltransferase  decanoyl CoA | Acetyl-CoA + Decanoyl CoA ⇌ 3-Oxododecanoyl-CoA + CoA | cytosol | 2.3.1.16 | WP_025897875.1 | -
Acetyl CoA C acyltransferase  dodecanoyl CoA | Acetyl-CoA + Dodecanoyl CoA n C120CoA ⇌ 3-Oxotetradecanoyl-CoA + CoA | cytosol | - | WP_025897875.1 | -
Acyl CoA dehydrogenase  2 methylbutnoyl CoA | O2 + 2 2-Methylbutanoyl-CoA → 2 H2O + 2 Trans-2-Methylbut-2-enoyl-CoA | cytosol | 1.3.99.2 | WP_025899335.1 | -
Acyl CoA dehydrogenase  decanoyl CoA | NAD+ + Decanoyl CoA ⇌ Trans-Dec-2-enoyl-CoA + H+ + NADH | cytosol | 1.1.1, 1.3.99.3 | WP_025899777.1 | -
Acyl CoA dehydrogenase  dodecanoyl CoA | NAD+ + Dodecanoyl CoA n C120CoA ⇌ H+ + NADH + Trans Dodec 2 enoyl CoA | cytosol | - | WP_025899777.1 | -
3 hydroxyacyl CoA dehydrogenase | NAD+ + 3-Hydroxy-2-methylpropanoate → H+ + NADH + S Methylmalonate semialdehyde | cytosol | - | WP_025897876.1 | -

Genes: WP_025897875.1, WP_025899335.1, WP_025899777.1, WP_025897876.1

Subsystem: Lipids